Citric Acid Cycle in Winogradskyella psychrotolerans RS 3
Subsystem of EMBL GEMs Winogradskyella psychrotolerans RS 3, a genome-scale metabolic model of Winogradskyella psychrotolerans RS 3. It holds 7 reactions and 7 genes.
The model file names no subsystems; reactions are grouped by the subsystem or pathway that their identifiers have in BiGG, VMH, KEGG or MetaCyc, so a group may be only a fragment of its pathway.

- Citrate ⇌ Isocitrate in the cytosol. Aconitase (EC 4.2.1.3), encoded by WP_020894268.1 or WP_020894269.1.
- Cis-Aconitate + H2O ⇌ Isocitrate in the cytosol. Aconitase (half-reaction B, Isocitrate hydro-lyase) (EC 4.2.1.3), encoded by WP_020894269.1.
- Isocitrate + NADP+ ⇌ 2-Oxoglutarate + CO2 + NADPH in the cytosol. Isocitrate dehydrogenase (NADP) (EC 1.1.1.42), encoded by WP_020896042.1.
- Citrate ⇌ Cis-Aconitate + H2O in the cytosol. Aconitase (half-reaction A, Citrate hydro-lyase) (EC 4.2.1.3), encoded by WP_020894269.1.
- Fumarate + H2O ⇌ L-Malate in the cytosol. Fumarase (EC 4.2.1.2), encoded by WP_020896323.1.
- L-Malate + NAD+ ⇌ H+ + NADH + Oxaloacetate in the cytosol. Malate dehydrogenase (EC 1.1.1.37), encoded by WP_020897308.1.
- ATP + CoA + Succinate ⇌ ADP + Phosphate + Succinyl-CoA in the cytosol. Succinyl-CoA synthetase (ADP-forming) (EC 6.2.1.5), encoded by WP_020894964.1 and WP_020897104.1.